# OPRPN
Organism: Homo sapiens

Predicted complexes listed under this subunit:
1. OPRPN, SLC5A4 [hu.MAP3]
2. SLC16A13, OPRPN, SLC5A4 [hu.MAP3]